One subsystem of 1720316.4 (emmamglass/ProbioticsAndWomensHealth), a genome-scale metabolic model of Senegalia massiliensis: 6 reactions and 6 genes.
The model file names no subsystems; reactions are grouped by the subsystem or pathway that their identifiers have in BiGG, VMH, KEGG or MetaCyc, so a group may be only a fragment of its pathway.
Gene identifiers with a prefix, such as aarg:Aargi30884_05980, appear to be sequence matches in KEGG and can belong to other species.

1. beta-D-Glucose 1-phosphate 1,6-phosphomutase, EC 5.4.2.6
   beta-D-Glucose 1-phosphate <-> beta-D-Glucose 6-phosphate  (cytosol)
   Genes: aarg:Aargi30884_05980 or seon:BWZ22_01130

2. rxn11965, EC 2.7.1.69
   TRHL + Protein N-pros-phosphohistidine <-> Trehalose 6-phosphate + Protein histidine  (cytosol)
   Genes: ttm:Tthe_2349

3. Protein-N(pai)-phosphohistidine:sugar N(pai)-phosphotransferase, EC 2.7.1.69
   Maltose + Protein N-pros-phosphohistidine <-> maltose-6-phosphate + Protein histidine  (cytosol)
   Genes: ttm:Tthe_2349

4. R06212, EC 2.7.1.69
   Sucrose + Protein N-pros-phosphohistidine <-> 6-Phosphosucrose + Protein histidine  (cytosol)
   Genes: hals:D7D81_03915

5. Hexokinase, EC 2.7.1.1, 2.7.1.4
   FRUCTOSE + ATP <-> ADP + H+ + 6-O-phosphonato-beta-D-fructofuranose  (cytosol)
   Genes: gfe:Gferi_14220

6. 1,4-alpha-D-Glucan:orthophosphate alpha-D-glucosyltransferase, EC 2.4.1.1
   Amylose + Glucose-1-phosphate <-> Starch + Phosphate  (cytosol)
   Genes: theu:HPC62_18380

Genes: aarg:Aargi30884_05980, seon:BWZ22_01130, ttm:Tthe_2349, gfe:Gferi_14220, theu:HPC62_18380, hals:D7D81_03915

Subsystem: Starch and sucrose metabolism